Vesicle trafficking > multi-pathway trafficking regulation > target membrane fusion > SNARE membrane fusion complexes > Qa-type SNARE components > SYP1-group component
Zea mays, MapMan bin assignment (MapMan store resource 537)

Identifier: 22.5.3.1.1.1
Parent bin: Vesicle trafficking > multi-pathway trafficking regulation > target membrane fusion > SNARE membrane fusion complexes > Qa-type SNARE components

Genes assigned to this bin (12):
- LOC103654811 (syntaxin-124)
- Zm00001d021664
- Zm00001d013114
- LOC100285646 (syntaxin 132)
- LOC100384255 (Syntaxin-132)
- LOC100283000 (syntaxin 132)
- Zm00001d035331
- LOC103629800 (syntaxin-124)
- LOC103625904 (syntaxin-related protein KNOLLE)
- LOC103638675 (syntaxin-124)
- LOC100284409 (syntaxin 121)
- LOC100283626 (syntaxin-related protein KNOLLE)
